Organism: Eucalyptus grandis
Source: MapMan bin assignment (PLAZA 5.0)

Genes assigned to this bin (3):
- LOC104444073 (transcription factor TGA2.3)
- LOC104453810 (transcription factor TGA2.3)
- LOC104454529 (transcription factor TGA2)

MapMan bin: External stimuli response > pathogen > defense mechanisms > systemic acquired resistance (SAR) > NPR1-interactive transcription factor (TGA)
Identifier: 26.9.3.1.2
Parent bin: External stimuli response > pathogen > defense mechanisms > systemic acquired resistance (SAR)
